Siroheme biosynthesis in Natranaerovirga pectinivora

Class: Porphyrin-containing compound metabolism. Proteins placed by automatic annotation (unreviewed entries).

Sub-pathway: sirohydrochlorin from precorrin-2
Step 1 of 1: precorrin-2 dehydrogenase (EC 1.3.1.76). Genes: EDC18_10645 (A0A4R3MNI6)
  precorrin-2 + NAD(+) = sirohydrochlorin + NADH + 2 H(+) [RHEA:15613]
